Galactose metabolism in Cellulophaga baltica 18
Subsystem of EMBL GEMs Cellulophaga baltica 18, a genome-scale metabolic model of Cellulophaga baltica 18. It holds 3 reactions and 2 genes.
The model file names no subsystems; reactions are grouped by the subsystem or pathway that their identifiers have in BiGG, VMH, KEGG or MetaCyc, so a group may be only a fragment of its pathway.

- Alpha-D-Galactose 1-phosphate + H+ + UTP ⇌ Diphosphate + UDPgalactose in the cytosol. Galactose 1 phosphate uridylyltransferase (EC 2.7.7.64), encoded by M666_RS00190 [WP_024479522_1].
- H2O + Tryptophanyl-beta-D-glucuronide → D-Glucuronate + H+ + L-Tryptophan in the cytosol. Beta-glucuronidase (tryptophanyl), encoded by M666_RS10635 [WP_029445838_1].
- L-Tryptophan + UDP-D-glucuronate ⇌ UDP + Tryptophanyl-beta-D-glucuronide in the cytosol. Glucuronosyltransferase (tryptophanyl), no gene assigned.

Genes: M666_RS00190, M666_RS10635